Organism: Yersinia canariae. Proteins placed by automatic annotation (unreviewed entries).

Member. Genes: F0T03_13665 (A0A857F261)
  apo-[peptidyl-carrier protein] + CoA = holo-[peptidyl-carrier protein] + adenosine 3',5'-bisphosphate + H(+) [RHEA:46228]
  apo-[aryl-carrier protein] + CoA = holo-[aryl-carrier protein] + adenosine 3',5'-bisphosphate + H(+) [RHEA:48404]

Pathway: enterobactin biosynthesis (siderophore biosynthesis) in Yersinia canariae.
